# Naphthalene degradation - Bradyrhizobium sediminis
KEGG pathway bsei00626
Organism: Bradyrhizobium sediminis (Prokaryotes > Bacteria > Alphaproteobacteria > Bradyrhizobium)
Derived from the reference map by orthology, which does not show that the pathway is active here.
Only part of this genome's gene assignments is listed here.
Class: Metabolism > Xenobiotics biodegradation and metabolism

[Reactions]
1-Hydroxymethylnaphthalene => 1-Naphthaldehyde. 1-Hydroxymethylnaphthalene + NAD+ <=> 1-Naphthaldehyde + NADH + H+ (R06917, EC 1.1.1.1). Catalysed by alcohol dehydrogenase: KMZ68_08840; S-(hydroxymethyl)glutathione dehydrogenase / alcohol dehydrogenase: KMZ68_16275, KMZ68_23975; alcohol dehydrogenase, propanol-preferring: KMZ68_08840, KMZ68_12010, KMZ68_19335.
(2-Naphthyl)methanol => 2-Naphthaldehyde. (2-Naphthyl)methanol + NAD+ <=> 2-Naphthaldehyde + NADH + H+ (R06927, EC 1.1.1.1). Catalysed by alcohol dehydrogenase: KMZ68_08840; S-(hydroxymethyl)glutathione dehydrogenase / alcohol dehydrogenase: KMZ68_16275, KMZ68_23975; alcohol dehydrogenase, propanol-preferring: KMZ68_08840, KMZ68_12010, KMZ68_19335.
